Organism: Bacteroides fluxus YIT 12057. Proteins placed by automatic annotation (unreviewed entries).

Sub-pathway: N(2)-acetyl-L-ornithine from L-glutamate
Step 2 of 4: acetylglutamate kinase (EC 2.7.2.8). Genes: argB (HMPREF9446_03148, F3PWL2)
  N-acetyl-L-glutamate + ATP = N-acetyl-L-glutamyl 5-phosphate + ADP [RHEA:14629]
Step 3 of 4: N-acetyl-gamma-glutamyl-phosphate reductase (EC 1.2.1.38). Genes: argC (HMPREF9446_03356, F3PX66)
  N-acetyl-L-glutamate 5-semialdehyde + phosphate + NADP(+) = N-acetyl-L-glutamyl 5-phosphate + NADPH + H(+) [RHEA:21588]

Sub-pathway: carbamoyl phosphate from bicarbonate
Step 1 of 1: carbamoyl-phosphate synthase (glutamine-hydrolyzing) (EC 6.3.5.5). Genes: carA (HMPREF9446_03646, F3PXZ8)
  hydrogencarbonate + L-glutamine + 2 ATP + H2O = carbamoyl phosphate + L-glutamate + 2 ADP + phosphate + 2 H(+) [RHEA:18633]
  L-glutamine + H2O = L-glutamate + NH4(+) [RHEA:15889]

Sub-pathway: L-arginine from L-ornithine and carbamoyl phosphate
Step 3 of 3: argininosuccinate lyase (EC 4.3.2.1). Genes: HMPREF9446_03348 (F3PX60)
  2-(N(omega)-L-arginino)succinate = fumarate + L-arginine [RHEA:24020]

Not placed at a step:
Member: N-succinylornithine carbamoyltransferase (EC 2.1.3.11). Genes: argF' (HMPREF9446_03330, F3PX42)
  N(2)-succinyl-L-ornithine + carbamoyl phosphate = N(2)-succinyl-L-citrulline + phosphate + H(+) [RHEA:25884]
Other members. Genes: HMPREF9446_03357 (F3PX67), argR (HMPREF9446_03359, F3PX69)

Pathway: L-arginine biosynthesis (amino-acid biosynthesis) in Bacteroides fluxus YIT 12057.
